Organism: Xylophilus ampelinus. Proteins placed by automatic annotation (unreviewed entries).

Sub-pathway: L-cysteine from L-serine
Step 2 of 2: cysteine synthase (EC 2.5.1.47). Genes: DFQ15_102237 (A0A318SKK2)
  O-acetyl-L-serine + hydrogen sulfide = L-cysteine + acetate [RHEA:14829]

Pathway: L-cysteine biosynthesis (amino-acid biosynthesis) in Xylophilus ampelinus.
